L-lysine biosynthesis via DAP pathway in Streptomyces sporangiiformans

Class: Amino-acid biosynthesis. Proteins placed by automatic annotation (unreviewed entries).

Sub-pathway: (S)-tetrahydrodipicolinate from L-aspartate
Step 1 of 4: aspartate kinase (EC 2.7.2.4). Genes: FGD71_018640 (A0A505DEL5)
  L-aspartate + ATP = 4-phospho-L-aspartate + ADP [RHEA:23776]
Step 2 of 4: aspartate-semialdehyde dehydrogenase (EC 1.2.1.11). Genes: asd (FGD71_036045, A0A505DJ84), asd (FGD71_018635, A0A505DMV0)
  L-aspartate 4-semialdehyde + phosphate + NADP(+) = 4-phospho-L-aspartate + NADPH + H(+) [RHEA:24284]
Step 3 of 4: 4-hydroxy-tetrahydrodipicolinate synthase (EC 4.3.3.7). Genes: dapA (FGD71_043145, A0A505D0B9), dapA (FGD71_041140, A0A505DHM3)
  L-aspartate 4-semialdehyde + pyruvate = (2S,4S)-4-hydroxy-2,3,4,5-tetrahydrodipicolinate + H2O + H(+) [RHEA:34171]
Step 4 of 4: 4-hydroxy-tetrahydrodipicolinate reductase (EC 1.17.1.8). Genes: dapB (FGD71_041165, A0A505DAY6)
  (S)-2,3,4,5-tetrahydrodipicolinate + NADP(+) + H2O = (2S,4S)-4-hydroxy-2,3,4,5-tetrahydrodipicolinate + NADPH + H(+) [RHEA:35331]
  (S)-2,3,4,5-tetrahydrodipicolinate + NAD(+) + H2O = (2S,4S)-4-hydroxy-2,3,4,5-tetrahydrodipicolinate + NADH + H(+) [RHEA:35323]

Sub-pathway: LL-2,6-diaminopimelate from (S)-tetrahydrodipicolinate (succinylase route)
Step 1 of 3: 2,3,4,5-tetrahydropyridine-2,6-dicarboxylate N-succinyltransferase (EC 2.3.1.117). Genes: dapD (FGD71_043130, A0A505CX76)
  (S)-2,3,4,5-tetrahydrodipicolinate + succinyl-CoA + H2O = (S)-2-succinylamino-6-oxoheptanedioate + CoA [RHEA:17325]

Sub-pathway: DL-2,6-diaminopimelate from LL-2,6-diaminopimelate
Step 1 of 1: diaminopimelate epimerase (EC 5.1.1.7). Genes: FGD71_044625 (A0A505DDU6)
  (2S,6S)-2,6-diaminopimelate = meso-2,6-diaminopimelate [RHEA:15393]

Sub-pathway: L-lysine from DL-2,6-diaminopimelate
Step 1 of 1: diaminopimelate decarboxylase (EC 4.1.1.20). Genes: lysA (FGD71_010605, A0A505DH65)
  meso-2,6-diaminopimelate + H(+) = L-lysine + CO2 [RHEA:15101]
